Cellular respiration > oxidative phosphorylation > ATP synthase complex > peripheral MF1 subcomplex > subunit beta
Marchantia polymorpha, MapMan bin assignment (PLAZA 5.0)

Identifier: 2.4.6.2.2
Parent bin: Cellular respiration > oxidative phosphorylation > ATP synthase complex > peripheral MF1 subcomplex

Genes assigned to this bin (1):
- Mapoly0082s0043
